L-valine biosynthesis in Hydrogeniiclostridium mannosilyticum

Class: Amino-acid biosynthesis. Proteins placed by automatic annotation (unreviewed entries).

Sub-pathway: L-valine from pyruvate
Step 1 of 4: acetolactate synthase (EC 2.2.1.6). Genes: ilvB (DPQ25_08480, A0A328UE57), ilvB (DPQ25_11585, A0A328UEC5), DPQ25_11590 (A0A328UEG0), DPQ25_08485 (A0A328UHW9)
  2 pyruvate + H(+) = (2S)-2-acetolactate + CO2 [RHEA:25249]
Step 2 of 4: ketol-acid reductoisomerase (NADP(+)) (EC 1.1.1.86); ketol-acid reductoisomerase [NAD(P)(+)] (EC 1.1.1.383). Genes: ilvC (DPQ25_08490, A0A328UC96)
  (2R)-2,3-dihydroxy-3-methylbutanoate + NADP(+) = (2S)-2-acetolactate + NADPH + H(+) [RHEA:22068]
  (2R,3R)-2,3-dihydroxy-3-methylpentanoate + NADP(+) = (S)-2-ethyl-2-hydroxy-3-oxobutanoate + NADPH + H(+) [RHEA:13493]
Step 3 of 4: dihydroxy-acid dehydratase (EC 4.2.1.9). Genes: ilvD (DPQ25_07865, A0A328UCV3)
  (2R,3R)-2,3-dihydroxy-3-methylpentanoate = (S)-3-methyl-2-oxopentanoate + H2O [RHEA:27694]
  (2R)-2,3-dihydroxy-3-methylbutanoate = 3-methyl-2-oxobutanoate + H2O [RHEA:24809]
Step 4 of 4: branched-chain-amino-acid transaminase (EC 2.6.1.42). Genes: DPQ25_02145 (A0A328UG47)
  L-valine + 2-oxoglutarate = 3-methyl-2-oxobutanoate + L-glutamate [RHEA:24813]
  L-isoleucine + 2-oxoglutarate = (S)-3-methyl-2-oxopentanoate + L-glutamate [RHEA:24801]
  L-leucine + 2-oxoglutarate = 4-methyl-2-oxopentanoate + L-glutamate [RHEA:18321]
